Riboflavin biosynthesis in Anaerococcus hydrogenalis ACS-025-V-Sch4

Class: Cofactor biosynthesis. Proteins placed by automatic annotation (unreviewed entries).

Sub-pathway: 2-hydroxy-3-oxobutyl phosphate from D-ribulose 5-phosphate
Step 1 of 1: 3,4-dihydroxy-2-butanone-4-phosphate synthase (EC 4.1.99.12); GTP cyclohydrolase II (EC 3.5.4.25). Genes: ribA (HMPREF9246_0535, F0GZ55)
  D-ribulose 5-phosphate = (2S)-2-hydroxy-3-oxobutyl phosphate + formate + H(+) [RHEA:18457]
  GTP + 4 H2O = 2,5-diamino-6-hydroxy-4-(5-phosphoribosylamino)-pyrimidine + formate + 2 phosphate + 3 H(+) [RHEA:23704]

Sub-pathway: 5-amino-6-(D-ribitylamino)uracil from GTP
Step 2 of 4: diaminohydroxyphosphoribosylaminopyrimidine deaminase (EC 3.5.4.26); 5-amino-6-(5-phosphoribosylamino)uracil reductase (EC 1.1.1.193). Genes: ribD (HMPREF9246_0533, F0GZ53)
  2,5-diamino-6-hydroxy-4-(5-phosphoribosylamino)-pyrimidine + H2O + H(+) = 5-amino-6-(5-phospho-D-ribosylamino)uracil + NH4(+) [RHEA:21868]
  5-amino-6-(5-phospho-D-ribitylamino)uracil + NADP(+) = 5-amino-6-(5-phospho-D-ribosylamino)uracil + NADPH + H(+) [RHEA:17845]

Sub-pathway: riboflavin from 2-hydroxy-3-oxobutyl phosphate and 5-amino-6-(D-ribitylamino)uracil
Step 1 of 2: 6,7-dimethyl-8-ribityllumazine synthase (EC 2.5.1.78). Genes: ribH (HMPREF9246_0536, F0GZ56)
  (2S)-2-hydroxy-3-oxobutyl phosphate + 5-amino-6-(D-ribitylamino)uracil = 6,7-dimethyl-8-(1-D-ribityl)lumazine + phosphate + 2 H2O + H(+) [RHEA:26152]
